Peroxisome - Kinneretia aquatilis
KEGG pathway paqa04146
Organism: Kinneretia aquatilis (Prokaryotes > Bacteria > Betaproteobacteria > Roseateles)
The steps and any description are KEGG's general ones. This genome's genes are matched to them by orthology.
Class: Cellular Processes > Transport and catabolism

[Genes]
- K9V56_008905: CaiB/BaiF CoA-transferase family protein [K01796; EC 5.1.99.4]
- K9V56_017330: AMP-binding protein [K01897; EC 6.2.1.3]
- K9V56_021955: long-chain-fatty-acid--CoA ligase [K01897; EC 6.2.1.3]
- K9V56_022860: AMP-binding protein [K01897; EC 6.2.1.3]
- icd (K9V56_014345): NADP-dependent isocitrate dehydrogenase [K00031; EC 1.1.1.42]
- K9V56_014350: NADP-dependent isocitrate dehydrogenase [K00031; EC 1.1.1.42]
- K9V56_008435: hydroxymethylglutaryl-CoA lyase [K01640; EC 4.1.3.4]
- K9V56_019945: catalase [K03781; EC 1.11.1.6]
- K9V56_014415: Fe-Mn family superoxide dismutase [K04564; EC 1.15.1.1]
